Organism: Oropetium thomaeum
Source: MapMan bin assignment (PLAZA 5.0)

Genes assigned to this bin (2):
- Ot_Chr1_gn31375
- Ot_Chr2_g05926

MapMan bin: Cellular respiration > oxidative phosphorylation > cytochrome c oxidase complex > accessory assembly components > metallochaperone component HCC/SCO1
Identifier: 2.4.5.2.9
Parent bin: Cellular respiration > oxidative phosphorylation > cytochrome c oxidase complex > accessory assembly components
